Pathway: Xylene degradation - Kribbella flavida
KEGG pathway kfl00622
Organism: Kribbella flavida (Prokaryotes > Bacteria > Actinomycetota > Kribbella)
Genes are placed on KEGG's reference pathway by orthology. The organism may not use every step.
Class: Metabolism > Xenobiotics biodegradation and metabolism

[Reactions]
- 2-Hydroxy-5-methyl-cis,cis-muconic semialdehyde => 2-Hydroxy-5-methyl-cis,cis-muconate. 2-Hydroxy-5-methyl-cis,cis-muconic semialdehyde + NAD+ + H2O <=> 2-Hydroxy-5-methyl-cis,cis-muconate + NADH + H+ (R05353, EC 1.2.1.85). Catalysed by aminomuconate-semialdehyde/2-hydroxymuconate-6-semialdehyde dehydrogenase: Kfla_5493.
- 2-Hydroxy-5-methyl-cis,cis-muconate <=> 2-Oxo-5-methyl-cis-muconate (R05389, EC 5.3.2.6). Catalysed by 4-oxalocrotonate tautomerase: Kfla_4174.
